Pathway: Glycolysis / Gluconeogenesis - Trueperella pecoris
KEGG pathway tpec00010
Organism: Trueperella pecoris (Prokaryotes > Bacteria > Actinomycetota > Trueperella)
Projected from a reference pathway through KEGG orthologs, so not all of it need apply to this organism.
Class: Metabolism > Carbohydrate metabolism

## Glycolysis (Embden-Meyerhof pathway), glucose => pyruvate (module M00001, complete in this genome)
(1) alpha-D-Glucose => alpha-D-Glucose 6-phosphate. ATP + alpha-D-Glucose <=> ADP + alpha-D-Glucose 6-phosphate (R01786, EC 2.7.1.2). Catalysed by glucokinase: HLG82_07330, HLG82_08855, HLG82_09360. Alternatively: Polyphosphate + alpha-D-Glucose <=> Polyphosphate + alpha-D-Glucose 6-phosphate (R02189, EC 2.7.1.63). Catalysed by polyphosphate glucokinase: HLG82_02355, HLG82_05520.
(2) alpha-D-Glucose 6-phosphate <=> D-Fructose 6-phosphate (R13199, EC 5.3.1.9). Catalysed by glucose-6-phosphate isomerase: pgi (HLG82_02660).
(3) D-Fructose 6-phosphate => D-Fructose 1,6-bisphosphate. ATP + D-Fructose 6-phosphate <=> ADP + D-Fructose 1,6-bisphosphate (R00756, EC 2.7.1.11). Catalysed by 6-phosphofructokinase 1: HLG82_02655; ATP-dependent phosphofructokinase / diphosphate-dependent phosphofructokinase: HLG82_04790.
(4) D-Fructose 1,6-bisphosphate <=> Glycerone phosphate + D-Glyceraldehyde 3-phosphate (R01068, EC 4.1.2.13). Catalysed by fructose-bisphosphate aldolase, class II: fbaA (HLG82_08620).
(5) Glycerone phosphate <=> D-Glyceraldehyde 3-phosphate. D-Glyceraldehyde 3-phosphate <=> Glycerone phosphate (R01015, EC 5.3.1.1). Catalysed by triosephosphate isomerase (TIM): HLG82_04725.
(6) D-Glyceraldehyde 3-phosphate <=> 3-Phospho-D-glyceroyl phosphate. D-Glyceraldehyde 3-phosphate + Orthophosphate + NAD+ <=> 3-Phospho-D-glyceroyl phosphate + NADH + H+ (R01061, EC 1.2.1.12). Catalysed by glyceraldehyde 3-phosphate dehydrogenase (phosphorylating): gap (HLG82_04715).
(7) 3-Phospho-D-glyceroyl phosphate <=> 3-Phospho-D-glycerate. ATP + 3-Phospho-D-glycerate <=> ADP + 3-Phospho-D-glyceroyl phosphate (R01512, EC 2.7.2.3). Catalysed by phosphoglycerate kinase: HLG82_04720.
(8) 3-Phospho-D-glycerate <=> 2-Phospho-D-glycerate. 2-Phospho-D-glycerate <=> 3-Phospho-D-glycerate (R01518, EC 5.4.2.11). Catalysed by 2,3-bisphosphoglycerate-dependent phosphoglycerate mutase: HLG82_00320.
(9) 2-Phospho-D-glycerate <=> Phosphoenolpyruvate. 2-Phospho-D-glycerate <=> Phosphoenolpyruvate + H2O (R00658, EC 4.2.1.11). Catalysed by enolase 1/2/3: eno (HLG82_01130).
(10) Phosphoenolpyruvate => Pyruvate. ATP + Pyruvate <=> ADP + Phosphoenolpyruvate (R00200, EC 2.7.1.40). Catalysed by pyruvate kinase: pyk (HLG82_04625).

## Pyruvate oxidation, pyruvate => acetyl-CoA (module M00307, complete in this genome)
(1) Pyruvate + Thiamin diphosphate => 2-(alpha-Hydroxyethyl)thiamine diphosphate. Pyruvate + Thiamin diphosphate <=> 2-(alpha-Hydroxyethyl)thiamine diphosphate + CO2 (R00014, EC 1.2.4.1). Catalysed by pyruvate dehydrogenase E1 component: aceE (HLG82_05575).
(2) 2-(alpha-Hydroxyethyl)thiamine diphosphate + Enzyme N6-(lipoyl)lysine <=> [Dihydrolipoyllysine-residue acetyltransferase] S-acetyldihydrolipoyllysine + Thiamin diphosphate (R03270, EC 1.2.4.1). Catalysed by pyruvate dehydrogenase E1 component: aceE.
(3) [Dihydrolipoyllysine-residue acetyltransferase] S-acetyldihydrolipoyllysine <=> Acetyl-CoA + Enzyme N6-(dihydrolipoyl)lysine. Acetyl-CoA + Enzyme N6-(dihydrolipoyl)lysine <=> CoA + [Dihydrolipoyllysine-residue acetyltransferase] S-acetyldihydrolipoyllysine (R02569, EC 2.3.1.12). Catalysed by pyruvate dehydrogenase E2 component (dihydrolipoyllysine-residue acetyltransferase): sucB (HLG82_05450).
  Alternative to steps 1-3: Pyruvate => Acetyl-CoA. Pyruvate + CoA + NAD+ <=> Acetyl-CoA + CO2 + NADH + H+ (R00209, EC 1.2.1.104). Catalysed by pyruvate dehydrogenase E1 component: aceE; dihydrolipoyl dehydrogenase: lpdA (HLG82_05445); pyruvate dehydrogenase E2 component (dihydrolipoyllysine-residue acetyltransferase): sucB.
(4) Enzyme N6-(dihydrolipoyl)lysine <=> Enzyme N6-(lipoyl)lysine. Enzyme N6-(dihydrolipoyl)lysine + NAD+ <=> Enzyme N6-(lipoyl)lysine + NADH + H+ (R07618, EC 1.8.1.4). Catalysed by dihydrolipoyl dehydrogenase: lpdA.

## Gluconeogenesis, oxaloacetate => fructose-6P (module M00003, partly present)
(1) Oxaloacetate => Phosphoenolpyruvate. GTP + Oxaloacetate <=> GDP + Phosphoenolpyruvate + CO2 (R00431, EC 4.1.1.32). Catalysed by phosphoenolpyruvate carboxykinase (GTP): HLG82_08600. Alternatively: ITP + Oxaloacetate <=> IDP + Phosphoenolpyruvate + CO2 (R00726, EC 4.1.1.32). Catalysed by phosphoenolpyruvate carboxykinase (GTP): HLG82_08600.
(2) Phosphoenolpyruvate <=> 2-Phospho-D-glycerate. Reaction R00658 (eno), as in step 9 of module M00001.
(3) 2-Phospho-D-glycerate <=> 3-Phospho-D-glycerate. Reaction R01518 (HLG82_00320), as in step 8 of module M00001.
(4) 3-Phospho-D-glycerate <=> 3-Phospho-D-glyceroyl phosphate. Reaction R01512 (HLG82_04720), as in step 7 of module M00001.
(5) 3-Phospho-D-glyceroyl phosphate <=> D-Glyceraldehyde 3-phosphate. Reaction R01061 (gap), as in step 6 of module M00001.
(6) D-Glyceraldehyde 3-phosphate <=> Glycerone phosphate. Reaction R01015 (HLG82_04725), as in step 5 of module M00001.
(7) Glycerone phosphate + D-Glyceraldehyde 3-phosphate <=> D-Fructose 1,6-bisphosphate. Reaction R01068 (fbaA), as in step 4 of module M00001.
(8) D-Fructose 1,6-bisphosphate => D-Fructose 6-phosphate. Reaction R00762. No gene is listed for this step.

## Further reactions
  alpha-D-Glucose <=> beta-D-Glucose (R01602, EC 5.1.3.3). Catalysed by aldose 1-epimerase: HLG82_00360, HLG82_03950.
  beta-D-Glucose => beta-D-Glucose 6-phosphate. ATP + beta-D-Glucose <=> ADP + beta-D-Glucose 6-phosphate (R01600, EC 2.7.1.2). Catalysed by glucokinase: HLG82_07330, HLG82_08855, HLG82_09360.
  beta-D-Glucose => beta-D-Glucose 6-phosphate. Polyphosphate + beta-D-Glucose <=> Polyphosphate + beta-D-Glucose 6-phosphate (R02187, EC 2.7.1.63). Catalysed by polyphosphate glucokinase: HLG82_02355, HLG82_05520.
  alpha-D-Glucose 6-phosphate <=> beta-D-Glucose 6-phosphate (R02739, EC 5.1.3.15, 5.3.1.9). Catalysed by glucose-6-phosphate 1-epimerase: HLG82_09535; glucose-6-phosphate isomerase: pgi.
  alpha-D-Glucose 6-phosphate <=> beta-D-Fructose 6-phosphate (R02740, EC 5.3.1.9). Catalysed by glucose-6-phosphate isomerase: pgi.
  D-Fructose 6-phosphate <=> D-Fructose 1,6-bisphosphate. Diphosphate + D-Fructose 6-phosphate <=> Orthophosphate + D-Fructose 1,6-bisphosphate (R00764, EC 2.7.1.90). Catalysed by diphosphate-dependent phosphofructokinase: HLG82_05370; ATP-dependent phosphofructokinase / diphosphate-dependent phosphofructokinase: HLG82_04790.
  Pyruvate <=> Phosphoenolpyruvate. ATP + Pyruvate + Orthophosphate <=> AMP + Phosphoenolpyruvate + Diphosphate (R00206, EC 2.7.9.1). Catalysed by pyruvate, orthophosphate dikinase: HLG82_07880.
  (S)-Lactate <=> Pyruvate. (S)-Lactate + NAD+ <=> Pyruvate + NADH + H+ (R00703, EC 1.1.1.27). Catalysed by L-lactate dehydrogenase: HLG82_08510.
  D-Glucose 1-phosphate <=> alpha-D-Glucose 6-phosphate (R00959, EC 5.4.2.2). Catalysed by phosphoglucomutase: HLG82_09145.
  D-Glucose => alpha-D-Glucose 6-phosphate. Protein N(pi)-phospho-L-histidine + D-Glucose <=> Protein histidine + alpha-D-Glucose 6-phosphate (R02738, EC 2.7.1.199). Catalysed by sugar PTS system EIIA component: HLG82_00870.
  Salicin => Salicin 6-phosphate. Protein N(pi)-phospho-L-histidine + Salicin <=> Protein histidine + Salicin 6-phosphate (R04394, EC 2.7.1.-). Catalysed by sugar PTS system EIIA component: HLG82_00870.
  Salicin 6-phosphate => beta-D-Glucose 6-phosphate. Salicin 6-phosphate + H2O <=> Salicyl alcohol + beta-D-Glucose 6-phosphate (R05134, EC 3.2.1.86). Catalysed by 6-phospho-beta-glucosidase: HLG82_09405.
  Arbutin => Arbutin 6-phosphate. Protein N(pi)-phospho-L-histidine + Arbutin <=> Protein histidine + Arbutin 6-phosphate (R05132, EC 2.7.1.-). Catalysed by sugar PTS system EIIA component: HLG82_00870.
  Arbutin 6-phosphate => beta-D-Glucose 6-phosphate. Arbutin 6-phosphate + H2O <=> Hydroquinone + beta-D-Glucose 6-phosphate (R05133, EC 3.2.1.86). Catalysed by 6-phospho-beta-glucosidase: HLG82_09405.

## Modules complete in this genome
  Glycolysis, core module involving three-carbon compounds (M00002)
  Glycolysis (Embden-Meyerhof pathway), glucose => pyruvate (M00001)
  Pyruvate oxidation, pyruvate => acetyl-CoA (M00307)
